# ZBTB38
Organism: Homo sapiens
Evidence: text mining, prediction, high-throughput screens or automatic expansion of pathway diagrams; not curated as such by hand
Identifier: Q8NAP3
Protein name: Zinc finger and BTB domain-containing protein 38

Text-mined or predicted regulation:
1. Transcription factors without a cited paper, each regulates transcription of ZBTB38: ARID2, ARID3A, ATF1, ATF3, ATF4, ATF7, BACH1, BACH2, BATF, BCL6, BHLHE40, CDX2, CEBPB, CEBPD, CREB3, CREM, E2F6, E2F7, EBF1, ELF1, ELF3, ESRRA, ETV1, ETV4, FOSL1, FOSL2, FOXA2, FOXK2, FOXO1, FOXP1, GATA6, GTF2B, HHEX, HMBOX1, HNF1B, HNF4G, IKZF1, IRF1, IRF4, JUN, JUNB, JUND, KLF6, LEF1, MAF, MAFB, MAFF, MAFG, MAFK, MAX, MXI1, MYBL2, NANOG, NFATC1, NFE2, NFE2L2, NFIC, NFKB1, NFKB2, NR2F2, NR2F6, ONECUT1, PAX5, PAX6, PBX2, PBX3, PDX1, PGR, PKNOX1, POU2F2, RELA, RUNX2, RUNX3, RXRA, SMAD1, SMAD3, SMAD5, SOX13, SOX6, SP1, STAT3, STAT5A, STAT5B, TBP, TBX21, TCF4, TCF7, TEAD2, TEAD4, TERF1, TERF2, TGIF2, USF1, USF2, VDR, ZBED1, ZEB2, ZNF175, ZNF24, ZNF318, ZNF639 [ReMap, DoRothEA confidence D]; ATF2, CREB1, TCF12, YY1, ZEB1, ZHX2 [ARACNe-GTEx, ReMap, DoRothEA confidence C]; CEBPA, ETS1, FOS, HNF4A, TFAP2C [PAZAR, ReMap, DoRothEA confidence B]; CTCF [ARACNe-GTEx, PAZAR, DoRothEA confidence D]; E2F1, FOXA1, GATA2, STAT1, ZNF263 [PAZAR, DoRothEA confidence D]; EP300 [ENCODE-distal]; ESR1, TP53 [JASPAR, PAZAR, DoRothEA confidence C]; ESR2 [HOCOMOCO, ReMap, DoRothEA confidence C]; GATA3 [HOCOMOCO, PAZAR, DoRothEA confidence C]; IRF9, RBPJ, SPI1 [JASPAR, ReMap, DoRothEA confidence C]; MITF [ARACNe-GTEx, PAZAR, ReMap, DoRothEA confidence B]; NR3C1 [ARACNe-GTEx, HOCOMOCO, ReMap, DoRothEA confidence B]